# Citrate cycle (TCA cycle) - Treponema sp. OMZ 838
KEGG pathway trm00020
Organism: Treponema sp. OMZ 838 (Prokaryotes > Bacteria > Spirochaetota > Treponema)
Projected from a reference pathway through KEGG orthologs, so not all of it need apply to this organism.
Class: Metabolism > Carbohydrate metabolism

The citrate cycle (TCA cycle, Krebs cycle) is an important aerobic pathway for the final steps of the oxidation of carbohydrates and fatty acids. The cycle starts with acetyl-CoA, the activated form of acetate, derived from glycolysis and pyruvate oxidation for carbohydrates and from beta oxidation of fatty acids. The two-carbon acetyl group in acetyl-CoA is transferred to the four-carbon compound of oxaloacetate to form the six-carbon compound of citrate. In a series of reactions two carbons in citrate are oxidized to CO2 and the reaction pathway supplies NADH for use in the oxidative phosphorylation and other metabolic processes. The pathway also supplies important precursor metabolites including 2-oxoglutarate. At the end of the cycle the remaining four-carbon part is transformed back to oxaloacetate. According to the genome sequence data, many organisms seem to lack genes for the full cycle, but contain genes for specific segments.

Reactions
- Fumarate <=> (S)-Malate. (S)-Malate <=> Fumarate + H2O (R01082, EC 4.2.1.2). Catalysed by fumarate hydratase, class I: JO41_01460.
- Pyruvate <=> Acetyl-CoA. 2 Reduced ferredoxin + Acetyl-CoA + CO2 + 2 H+ <=> 2 Oxidized ferredoxin + Pyruvate + CoA (R01196, EC 1.2.7.1). Catalysed by pyruvate-ferredoxin/flavodoxin oxidoreductase: JO41_07920.
- Oxaloacetate => Phosphoenolpyruvate. GTP + Oxaloacetate <=> GDP + Phosphoenolpyruvate + CO2 (R00431, EC 4.1.1.32). Catalysed by phosphoenolpyruvate carboxykinase (GTP): JO41_01590.
- Oxaloacetate => Phosphoenolpyruvate. ITP + Oxaloacetate <=> IDP + Phosphoenolpyruvate + CO2 (R00726, EC 4.1.1.32). Catalysed by phosphoenolpyruvate carboxykinase (GTP): JO41_01590.

Modules complete in this genome
- Gluconeogenesis, oxaloacetate => fructose-6P (M00003)
- Pyruvate oxidation, pyruvate => acetyl-CoA (M00307)
